Tetrahydrofolate biosynthesis in Geomicrobium halophilum

Class: Cofactor biosynthesis. Proteins placed by automatic annotation (unreviewed entries).

Sub-pathway: 2-amino-4-hydroxy-6-hydroxymethyl-7,8-dihydropteridine diphosphate from 7,8-dihydroneopterin triphosphate
Step 3 of 4: dihydroneopterin aldolase (EC 4.1.2.25). Genes: HNR44_003579 (A0A841PWA0)
  7,8-dihydroneopterin = 6-hydroxymethyl-7,8-dihydropterin + glycolaldehyde [RHEA:10540]
Step 4 of 4: 2-amino-4-hydroxy-6-hydroxymethyldihydropteridine diphosphokinase (EC 2.7.6.3). Genes: HNR44_003580 (A0A841PRM5)
  6-hydroxymethyl-7,8-dihydropterin + ATP = (7,8-dihydropterin-6-yl)methyl diphosphate + AMP + H(+) [RHEA:11412]

Sub-pathway: 7,8-dihydrofolate from 2-amino-4-hydroxy-6-hydroxymethyl-7,8-dihydropteridine diphosphate and 4-aminobenzoate
Step 1 of 2: dihydropteroate synthase (EC 2.5.1.15). Genes: HNR44_003578 (A0A841Q1F0)
  (7,8-dihydropterin-6-yl)methyl diphosphate + 4-aminobenzoate = 7,8-dihydropteroate + diphosphate [RHEA:19949]

Sub-pathway: 5,6,7,8-tetrahydrofolate from 7,8-dihydrofolate
Step 1 of 1: dihydrofolate reductase (EC 1.5.1.3). Genes: HNR44_002198 (A0A841PZX1)
  (6S)-5,6,7,8-tetrahydrofolate + NADP(+) = 7,8-dihydrofolate + NADPH + H(+) [RHEA:15009]
